Mphosph9
Organism: Rattus norvegicus (translated from human by orthology)
Evidence: text mining, prediction, high-throughput screens or automatic expansion of pathway diagrams; not curated as such by hand
Identifier: A0A8I6A131

Text-mined or predicted regulation:
1. Transcription factors without a cited paper, each regulates transcription of Mphosph9: A0A8I5ZPH2, Sp2 [ReMap, DoRothEA confidence D]; Egr1, Ets1, Gata3, Zfp263 [PAZAR, DoRothEA confidence D]; Nfyb [HOCOMOCO, ReMap, DoRothEA confidence C]